One subsystem of AGORA2 Bacteroides fragilis ERR2230126, a genome-scale metabolic model of Bacteroides fragilis ERR2230126, version 2.01: 23 reactions and 19 genes.

reaction | equation | compartment | EC | gene rule | PMID
5-deoxyadenosine nuclosidase | 5-Deoxyadenosine + H2O => 5-deoxyribose + Adenine | cytosol | - | - | -
acetylglutamate kinase | N-acetyl-L-glutamate(2-) + ATP => N-acetyl-L-gamma-glutamyl phosphate(3-) + ADP | cytosol | 2.7.2.8 | ERR2230126.contigs.RAST.CDS.3093 | -
N-acetylornithine carbamoyltransferase | N(2)-acetyl-L-ornithine + Carbamoyl phosphate => N-Acetyl-L-citrulline + phosphate | cytosol | 2.1.3.9 | ERR2230126.contigs.RAST.CDS.1981 | -
acetylornithine transaminase | N(2)-acetyl-L-ornithine + 2-Oxoglutarate <=> 2-acetamido-5-oxopentanoate + L-glutamate | cytosol | 2.6.1.11 | ERR2230126.contigs.RAST.CDS.2098 | -
glutamate 5-kinase | ATP + L-glutamate => ADP + L-Glutamate 5-phosphate | cytosol | 2.7.2.11 | ERR2230126.contigs.RAST.CDS.1977 | -
Glutamate-5-semialdehyde dehydrogenase, reversible | L-Glutamate 5-phosphate + H+ + NADPH <=> L-Glutamate 5-semialdehyde + NADP+ + phosphate | cytosol | 1.2.1.41 | ERR2230126.contigs.RAST.CDS.1978 | -
Adenosylmethionine Decarboxylase | S-Adenosyl-L-methionine + H+ => S-Adenosylmethioninamine + CO2 | cytosol | 4.1.1.50 | - | -
amidase | 4-Guanidinobutanamide + H2O => 4-Guanidinobutanoate + Ammonium | cytosol | 3.5.1.4 | ERR2230126.contigs.RAST.CDS.1757 or ERR2230126.contigs.RAST.CDS.3878 | -
amidase | H2O + 2-Phenylacetamide => Ammonium + phenylacetate | cytosol | 3.5.1.4 | ERR2230126.contigs.RAST.CDS.3878 or ERR2230126.contigs.RAST.CDS.1757 | -
amidase | Acetamide + H2O => Acetate + Ammonium | cytosol | 3.5.1.4 | ERR2230126.contigs.RAST.CDS.3878 or ERR2230126.contigs.RAST.CDS.1757 | -
amidase | Acrylamide + H2O => acrylate + Ammonium | cytosol | 3.5.1.4 | ERR2230126.contigs.RAST.CDS.1757 or ERR2230126.contigs.RAST.CDS.3878 | -
arginine decarboxylase | L-arginine + H+ => agmatinium(2+) + CO2 | cytosol | 4.1.1.19 | ERR2230126.contigs.RAST.CDS.3092 | -
Agmantine deiminase | agmatinium(2+) + H2O => N-Carbamoylputrescine + Ammonium | cytosol | 3.5.3.12 | ERR2230126.contigs.RAST.CDS.3879 | -
agmatinase | agmatinium(2+) + H2O => Putrescine + Urea | cytosol | 3.5.3.11 | - | -
L-Erythro-4-Hydroxyglutamate:2-Oxoglutarate Aminotransferase | 2-Oxoglutarate + erythro-4-hydroxy-L-glutamate(1-) => 4-hydroxy-2-oxoglutarate(2-) + L-glutamate | cytosol | 2.6.1.1 | ERR2230126.contigs.RAST.CDS.3713 or ERR2230126.contigs.RAST.CDS.2164 or ERR2230126.contigs.RAST.CDS.1478 or ERR2230126.contigs.RAST.CDS.4926 or ERR2230126.contigs.RAST.CDS.221 | -
2-dehydro-3-deoxy-phosphogluconate aldolase | 4-hydroxy-2-oxoglutarate(2-) <=> glyoxylate + Pyruvate | cytosol | 4.1.2.14 | ERR2230126.contigs.RAST.CDS.1551 and ERR2230126.contigs.RAST.CDS.1551 | -
methylthioadenosine nucleosidase | 5-Methylthioadenosine + H2O => 5-Methylthio-D-ribose + Adenine | cytosol | 3.2.2.16 | ERR2230126.contigs.RAST.CDS.2449 and ERR2230126.contigs.RAST.CDS.2449 | -
L-ProlineNADP+ 5-oxidoreductase | NADP+ + L-proline <=> 1-Pyrroline-5-carboxylate + 2 H+ + NADPH | cytosol | 1.5.1.2 | ERR2230126.contigs.RAST.CDS.2097 | -
L-ProlineNAD+ 5-Oxidoreductase | NAD+ + L-proline => 1-Pyrroline-5-carboxylate + 2 H+ + NADH | cytosol | 1.5.1.2, 1.5.99.8 | ERR2230126.contigs.RAST.CDS.2097 | -
Proline Dehydrogenase | FAD + L-proline => 1-Pyrroline-5-carboxylate + FADH2 + H+ | cytosol | 1.5.-.-, 1.5.99.8 | ERR2230126.contigs.RAST.CDS.4382 | -
Proline dehydrogenase (trans-4-Hydroxy-L-proline) | trans-4-hydroxy-L-proline + FAD <=> L-1-Pyrroline-3-hydroxy-5-carboxylate + FADH2 + H+ | cytosol | 1.5.99.8 | ERR2230126.contigs.RAST.CDS.4382 | -
Spermidine acetyltransferase | Acetyl-CoA + Spermidine => N(1)-acetylspermidinium(2+) + CoA + H+ | cytosol | 2.3.1.57 | ERR2230126.contigs.RAST.CDS.4928 | -
Spermidine acetyltransferase (N8) | Acetyl-CoA + Spermidine => CoA + H+ + N(8)-acetylspermidinium(2+) | cytosol | 2.3.1.57, 2.6.1.29 | ERR2230126.contigs.RAST.CDS.4928 | -

Subsystem: Arginine and proline metabolism